soybean saponin I biosynthesis

Organism: Capsella grandiflora
Source: CgrandifloraCyc enzyme list, placed on PMN pathways by enzyme name (computationally predicted pathway/genome database)

Reactions in order:
1. (3S)-2,3-epoxy-2,3-dihydrosqualene => β-amyrin (EC 5.4.99.39; RXN-7570)
   enzyme: beta-amyrin synthase, encoded by Cagra.0824s0032, Cagra.1361s0040, Cagra.1361s0042, Cagra.1361s0043, Cagra.0959s0002
2. β-amyrin + a reduced two electron carrier + dioxygen => 24-hydroxy-β-amyrin + an oxidized electron carrier + H2O (EC 1.14.99.43; RXN-8082)
   no enzyme is linked to this step in the database
3. H+ + 24-hydroxy-β-amyrin + NADPH + dioxygen => soyasapogenol B + NADP+ + H2O (EC 1.14.13; RXN-8085)
   no enzyme is linked to this step in the database
4. H+ + β-amyrin + NADPH + dioxygen => sophoradiol + NADP+ + H2O (EC 1.14.13; RXN-8083)
   no enzyme is linked to this step in the database
   follows step 1
5. sophoradiol + a reduced two electron carrier + dioxygen => soyasapogenol B + an oxidized electron carrier + H2O (EC 1.14.99.43; RXN-8084)
   no enzyme is linked to this step in the database
6. UDP-α-D-glucuronate + soyasapogenol B => H+ + UDP + soyasapogenol B-3-O-β-glucuronide (EC 2.4.1.262; RXN-8086)
   no enzyme is linked to this step in the database
   follows step 3
7. UDP-α-D-galactose + soyasapogenol B-3-O-β-glucuronide => H+ + UDP + soyasaponin III (EC 2.4.1.272; RXN-12319)
   no enzyme is linked to this step in the database
8. UDP-β-L-rhamnose + soyasaponin III => H+ + UDP + soyasaponin I (EC 2.4.1.273; RXN-12320)
   enzyme: soyasaponin III rhamnosyltransferase, encoded by Cagra.1080s0008, Cagra.3474s0008, Cagra.3514s0018

Genes (8): Cagra.0824s0032, Cagra.1361s0040, Cagra.1361s0042, Cagra.1361s0043, Cagra.0959s0002, Cagra.1080s0008, Cagra.3474s0008, Cagra.3514s0018

Identifier: PWY-5203
Pathway class: Triterpenoid Biosynthesis
Linked pathways: (3S)-2,3-epoxy-2,3-dihydrosqualene -> α-amyrin biosynthesis -> lupeol biosynthesis -> epoxysqualene biosynthesis
Evidence in the reference record: computational

Summary (from the reference record of this pathway):
General background: Saponins are glycosides of triterpenoid (this pathway) or steroidal aglycones (phytosterol biosynthesis (plants)) with a varying number of sugar side chains. Saponins are especially enriched in plant epidermal cells forming a protective surfactant that forms a soapy froth when mixed with water [PMID 12188349]. Found among a wide variety of plants legumes constitute a major source of saponins [PMID 12644640]. The saponins isolated from soybean and other legumes, also referred to as soyasaponins, are derived from triterpenoid aglycones such as soyasapogenol A, B, E, medicagenic acid, hederagenin and bayogenin which have been identified through metabolic profiling [PMID 11830145]. Saponins possess a number of biological activities that have been intensively investigated over the last few decades. Extracts of plants rich on saponins have been demonstrated to have allelopathic, antiflammatory, hemolytic, cholesterol lowering [PMID 10540988] and anticancer properties [PMID 15134504] but are also known to reduce the digestibility in ruminants [PMID 8726748] [PMID 10552705] and to be generally toxic to cold blooded animals and insects. The diversity in conjugation of saponins increases the biological activity of those compounds compared to their aglycone (sapogenin) complements [PMID 11344312]. In addition, saponin has been successfully tested as a cleaning agent for remediation of heavy metal contaminated soils [PMID 12365835]. However, the physiological significance of saponins in plants remains poorly understood and requires further research. About the pathway: The first committed step in the biosynthesis of triterpenoid saponins is the cyclization of 2,3-oxidosqualene, a common intermediate in the biosynthesis of terpenoids that marks both a branching point for phytosterols and triterpenoid biosyntheses [PMID 11510484] and primary (sterols) and secondary (triterpenoids) metabolism [PMID 9746369]. The reaction is carried out by a specific oxidosqualene cyclase (OSC), i.e. β-amyrin synthase (bAS) that catalyzes the formation of β-amyrin and is inducible upon treatment with methyljasmonate [PMID 12721381]. β-amyrin is the central compound that represents another branch point in the saponin biosynthesis and can be converted into at least five different triterpenoid aglycones in legumes [PMID 12492844].The cyclization of 2,3-oxidosqualene can generate more than 80 different skeleton types leading to tetra- and pentacyclic compounds via multiple (8-10) asymmetric centres in one single enzymatic step [PMID 14751299]. That clearly indicates the high stereospecificity of the enzyme involved in a series of intermediate reactions which mechanism has been thoroughly investigated [PMID 9746369]. The further decoration of β-amyrin towards the synthesis of soyasaponins involves hydroxylation and glycosylation reactions. In analogy to a series of similar oxidative reactions involved in the biosynthesis of brassinosteroids (brassinosteroid biosynthesis I, brassinosteroid biosynthesis II) the involvement of cytochrome P450 dependent monooxygenases have been expected for the formation of soysaponin [PMID 12644640] [PMID 14751299]. Just recently the characterization of a 24-hydroxylase being able to hydroxylate both β-amyrin to form olean-12-ene-3beta,24-diol and sophoradiol to generate soyasapogenol B has been reported [PMID 16478469]. The other steps of the pathway (C-22-hydroxylation) leading to soyasapogenol and/or relevant intermediates are also anticipated to be carried out by cytochrome P450's. The remaining reaction of the pathway concerns the attachment of glucuronic acid to the sapogenin leading to the formation of soyasapogenol B-3-O-β-glucuronide, the first step in a series of glycosylations that have not yet been experimentally distinguished. The catalyzing enzyme UDP-glucuronic acid:soyasapogenol glucuronosyltransferase (UGASGT) has been isolated from Glycine max and remains so far the only characterized glycosylation enzyme in the saponin biosynthesis [PMID 12172845].
